MapMan bin: Redox homeostasis > thiol-based redox regulation > thioredoxin activities > H-type thioredoxin
Species: Zostera marina
Database: MapMan bin assignment (PLAZA 5.0)
Identifier: 10.4.3.2
Parent bin: Redox homeostasis > thiol-based redox regulation > thioredoxin activities

Genes assigned to this bin (5):
Zosma01g29200, Zosma03g30570, Zosma03g35600, Zosma04g10950, Zosma05g22890
